Pathway: Glyoxylate and dicarboxylate metabolism - Fructilactobacillus sanfranciscensis
KEGG pathway lsn00630
Organism: Fructilactobacillus sanfranciscensis (Prokaryotes > Bacteria > Bacilli > Fructilactobacillus)
The steps and any description are KEGG's general ones. This genome's genes are matched to them by orthology.
Class: Metabolism > Carbohydrate metabolism

Reactions
- Acetyl-CoA => Acetoacetyl-CoA. 2 Acetyl-CoA <=> CoA + Acetoacetyl-CoA (R00238, EC 2.3.1.9). Catalysed by acetyl-CoA C-acetyltransferase: atoB (LSA_01210).
- Glycine => L-Serine. 5,10-Methylenetetrahydrofolate + Glycine + H2O <=> Tetrahydrofolate + L-Serine (R00945, EC 2.1.2.1). Catalysed by glycine hydroxymethyltransferase: glyA (LSA_09480).
- L-Glutamate => L-Glutamine. ATP + L-Glutamate + Ammonia <=> ADP + Orthophosphate + L-Glutamine (R00253, EC 6.3.1.2). Catalysed by glutamine synthetase: glnA (LSA_04360).
- D-Glycerate => 2-Phospho-D-glycerate. D-Glycerate + ATP <=> 2-Phospho-D-glycerate + ADP (R08572, EC 2.7.1.165). Catalysed by glycerate 2-kinase: garK (LSA_12900).
